One subsystem of EMBL GEMs Thermoanaerobacterium thermosaccharolyticum DSM 571, a genome-scale metabolic model of Thermoanaerobacterium thermosaccharolyticum DSM 571: 97 reactions and 14 genes.
The model file names no subsystems; reactions are grouped by the subsystem or pathway that their identifiers have in BiGG, VMH, KEGG or MetaCyc, so a group may be only a fragment of its pathway.

- 2-Acyl-sn-glycero-3-phosphoethanolamine (n-C12:0) + ATP + Dodecanoate (n-C12:0) -> AMP + Phosphatidylethanolamine (didodecanoyl, n-C12:0) + Diphosphate in the cytosol. 2-acyl-glycerophospho-ethanolamine acyltransferase (n-C12:0), no gene assigned.
- Dodecanoyl-ACP (n-C12:0ACP) + H+ + Phosphate -> Acyl carrier protein + Dodecanoly-phosphate (n-C12:0) in the cytosol. Acyl-(acyl carrier protein):phosphate acyltransferase (C12:0), encoded by plsX.
- Dodecanoly-phosphate (n-C12:0) + Glycerol 3-phosphate -> 1-dodecanoyl-sn-glycerol 3-phosphate + H+ + Phosphate in the cytosol. Acyl-phosphate:glycerol-3-phosphate acyltransferase (C12:0), encoded by plsY.
- 1-dodecanoyl-sn-glycerol 3-phosphate + Dodecanoyl-ACP (n-C12:0ACP) -> Acyl carrier protein + 1,2-didodecanoyl-sn-glycerol 3-phosphate in the cytosol. 1-tetradecanoyl-sn-glycerol 3-phosphate O-acyltransferase (n-C12:0) (EC 2.3.1.51), encoded by TTHE_RS02505.
- CTP + H+ + 1,2-didodecanoyl-sn-glycerol 3-phosphate -> CDP-1,2-didodecanoylglycerol + Diphosphate in the cytosol. CDP-diacylglycerol synthetase (n-C12:0) (EC 2.7.7.41), encoded by TTHE_RS06985 or TTHE_RS07045.
- CDP-1,2-didodecanoylglycerol + Glycerol 3-phosphate -> CMP + H+ + Phosphatidylglycerophosphate (didodecanoyl, n-C12:0) in the cytosol. Phosphatidylglycerol synthase (n-C12:0) (EC 2.7.8.5), encoded by pgsA.
- H2O + Phosphatidylglycerophosphate (didodecanoyl, n-C12:0) -> Phosphatidylglycerol (didodecanoyl, n-C12:0) + Phosphate in the cytosol. Phosphatidylglycerol phosphate phosphatase (n-C14:0) (EC 3.1.3.27), no gene assigned.
- H+ + Myristoyl-ACP (n-C14:0ACP) + Phosphate -> Acyl carrier protein + Tetradecanoyl-phosphate (n-C14:0) in the cytosol. Acyl-(acyl carrier protein):phosphate acyltransferase (C14:0), encoded by plsX.
- Glycerol 3-phosphate + Tetradecanoyl-phosphate (n-C14:0) -> 1-tetradecanoyl-sn-glycerol 3-phosphate + H+ + Phosphate in the cytosol. Acyl-phosphate:glycerol-3-phosphate acyltransferase (C14:0), encoded by plsY.
- 1-tetradecanoyl-sn-glycerol 3-phosphate + Myristoyl-ACP (n-C14:0ACP) -> Acyl carrier protein + 1,2-ditetradecanoyl-sn-glycerol 3-phosphate in the cytosol. 1-tetradecanoyl-sn-glycerol 3-phosphate O-acyltransferase (n-C14:0) (EC 2.3.1.51), encoded by TTHE_RS02505.
- CTP + H+ + 1,2-ditetradecanoyl-sn-glycerol 3-phosphate -> CDP-1,2-ditetradecanoylglycerol + Diphosphate in the cytosol. CDP-diacylglycerol synthetase (n-C14:0) (EC 2.7.7.41), encoded by TTHE_RS06985 or TTHE_RS07045.
- CDP-1,2-ditetradecanoylglycerol + Glycerol 3-phosphate -> CMP + H+ + Phosphatidylglycerophosphate (ditetradecanoyl, n-C14:0) in the cytosol. Phosphatidylglycerol synthase (n-C14:0), encoded by pgsA.
- H2O + Phosphatidylglycerophosphate (ditetradecanoyl, n-C14:0) -> Phosphatidylglycerol (ditetradecanoyl, n-C14:0) + Phosphate in the cytosol. Phosphatidylglycerol phosphate phosphatase (n-C14:0), no gene assigned.
- H2O + Tetradecanoyl-phosphate (n-C14:0) -> 2 H+ + Phosphate + Tetradecanoate (n-C14:0) in the cytosol. Acylphosphatase (C14:0), encoded by TTHE_RS10075.
- 2-Acyl-sn-glycero-3-phosphoethanolamine (n-C14:0) + ATP + Tetradecanoate (n-C14:0) -> AMP + Phosphatidylethanolamine (ditetradecanoyl, n-C14:0) + Diphosphate in the cytosol. 2-acyl-glycerophospho-ethanolamine acyltransferase (n-C14:0), no gene assigned.
- H+ + Phosphate + Cis-tetradec-7-enoyl-[acyl-carrier protein] (n-C14:1) -> Acyl carrier protein + Tetradecanoyl-phosphate (n-C14:1) in the cytosol. Acyl-(acyl carrier protein):phosphate acyltransferase (C14:1), encoded by plsX.
- H2O + Tetradecanoyl-phosphate (n-C14:1) -> 2 H+ + Phosphate + Tetradecenoate (n-C14:1) in the cytosol. Acylphosphatase (C14:1), encoded by TTHE_RS10075.
- 2-Acyl-sn-glycero-3-phosphoethanolamine (n-C14:1) + ATP + Tetradecenoate (n-C14:1) -> AMP + Phosphatidylethanolamine (ditetradec-7-enoyl, n-C14:1) + Diphosphate in the cytosol. 2-acyl-glycerophospho-ethanolamine acyltransferase (n-C14:1), no gene assigned.
- H+ + Palmitoyl-ACP (n-C16:0ACP) + Phosphate -> Acyl carrier protein + Hexadecanoyl-phosphate (n-C16:0) in the cytosol. Acyl-(acyl carrier protein):phosphate acyltransferase (C16:0), encoded by plsX.
- Glycerol 3-phosphate + Hexadecanoyl-phosphate (n-C16:0) -> 1-hexadecanoyl-sn-glycerol 3-phosphate + H+ + Phosphate in the cytosol. Acyl-phosphate:glycerol-3-phosphate acyltransferase (C16:0), encoded by plsY.
- 1-hexadecanoyl-sn-glycerol 3-phosphate + Palmitoyl-ACP (n-C16:0ACP) -> Acyl carrier protein + 1,2-dihexadecanoyl-sn-glycerol 3-phosphate in the cytosol. 1-hexadecanoyl-sn-glycerol 3-phosphate O-acyltransferase (n-C16:0) (EC 2.3.1.51), encoded by TTHE_RS02505 or TTHE_RS06755 or TTHE_RS10305.
- CTP + H+ + 1,2-dihexadecanoyl-sn-glycerol 3-phosphate -> CDP-1,2-dihexadecanoylglycerol + Diphosphate in the cytosol. CDP-diacylglycerol synthetase (n-C16:0) (EC 2.7.7.41), encoded by TTHE_RS06985 or TTHE_RS07045.
- CDP-1,2-dihexadecanoylglycerol + Glycerol 3-phosphate -> CMP + H+ + Phosphatidylglycerophosphate (dihexadecanoyl, n-C16:0) in the cytosol. Phosphatidylglycerol synthase (n-C16:0) (EC 2.7.8.5), encoded by pgsA.
- H2O + Phosphatidylglycerophosphate (dihexadecanoyl, n-C16:0) -> Phosphatidylglycerol (dihexadecanoyl, n-C16:0) + Phosphate in the cytosol. Phosphatidylglycerol phosphate phosphatase (n-C16:0) (EC 3.1.3.27), no gene assigned.
- H2O + Hexadecanoyl-phosphate (n-C16:0) -> 2 H+ + Hexadecanoate (n-C16:0) + Phosphate in the cytosol. Acylphosphatase (C16:0), encoded by TTHE_RS10075.
- 2-Acyl-sn-glycero-3-phosphoethanolamine (n-C16:0) + ATP + Hexadecanoate (n-C16:0) -> AMP + Phosphatidylethanolamine (dihexadecanoyl, n-C16:0) + Diphosphate in the cytosol. 2-acyl-glycerophospho-ethanolamine acyltransferase (n-C16:0) (EC 2.3.1.40), no gene assigned.
- H+ + Cis-hexadec-9-enoyl-[acyl-carrier protein] (n-C16:1) + Phosphate -> Acyl carrier protein + Hexadecanoyl-phosphate (n-C16:1) in the cytosol. Acyl-(acyl carrier protein):phosphate acyltransferase (C16:1), encoded by plsX.
- Glycerol 3-phosphate + Hexadecanoyl-phosphate (n-C16:1) -> 1-hexadec-9-enoyl-sn-glycerol 3-phosphate + H+ + Phosphate in the cytosol. Acyl-phosphate:glycerol-3-phosphate acyltransferase (C16:1), encoded by plsY.
- 1-hexadec-9-enoyl-sn-glycerol 3-phosphate + Cis-hexadec-9-enoyl-[acyl-carrier protein] (n-C16:1) -> Acyl carrier protein + 1,2-dihexadec-9-enoyl-sn-glycerol 3-phosphate in the cytosol. 1-hexadec-7-enoyl-sn-glycerol 3-phosphate O-acyltransferase (n-C16:1) (EC 2.3.1.51), encoded by TTHE_RS02505 or TTHE_RS06755.
- CTP + H+ + 1,2-dihexadec-9-enoyl-sn-glycerol 3-phosphate -> CDP-1,2-dihexadec-9-enoylglycerol + Diphosphate in the cytosol. CDP-diacylglycerol synthetase (n-C16:1) (EC 2.7.7.41), encoded by TTHE_RS06985 or TTHE_RS07045.
- CDP-1,2-dihexadec-9-enoylglycerol + Glycerol 3-phosphate -> CMP + H+ + Phosphatidylglycerophosphate (dihexadec-9-enoyl, n-C16:1) in the cytosol. Phosphatidylglycerol synthase (n-C16:1) (EC 2.7.8.5), encoded by pgsA.
- H2O + Phosphatidylglycerophosphate (dihexadec-9-enoyl, n-C16:1) -> Phosphatidylglycerol (dihexadec-9-enoyl, n-C16:1) + Phosphate in the cytosol. Phosphatidylglycerol phosphate phosphatase (n-C16:1) (EC 3.1.3.27), no gene assigned.
- H2O + Hexadecanoyl-phosphate (n-C16:1) -> 2 H+ + Hexadecenoate (n-C16:1) + Phosphate in the cytosol. Acylphosphatase (C16:1), encoded by TTHE_RS10075.
- H+ + Octadecanoyl-ACP (n-C18:0ACP) + Phosphate -> Acyl carrier protein + Octadecanoyl-phosphate (n-C18:0) in the cytosol. Acyl-(acyl carrier protein):phosphate acyltransferase (C18:0), encoded by plsX.
- Glycerol 3-phosphate + Octadecanoyl-phosphate (n-C18:0) -> 1-octadecanoyl-sn-glycerol 3-phosphate + H+ + Phosphate in the cytosol. Acyl-phosphate:glycerol-3-phosphate acyltransferase (C18:0), encoded by plsY.
- 1-octadecanoyl-sn-glycerol 3-phosphate + Octadecanoyl-ACP (n-C18:0ACP) -> Acyl carrier protein + 1,2-dioctadecanoyl-sn-glycerol 3-phosphate in the cytosol. 1-octadecanoyl-sn-glycerol 3-phosphate O-acyltransferase (n-C18:0) (EC 2.3.1.51), encoded by TTHE_RS02505 or TTHE_RS06755.
- CTP + H+ + 1,2-dioctadecanoyl-sn-glycerol 3-phosphate -> CDP-1,2-dioctadecanoylglycerol + Diphosphate in the cytosol. CDP-diacylglycerol synthetase (n-C18:0) (EC 2.7.7.41), encoded by TTHE_RS06985 or TTHE_RS07045.
- CDP-1,2-dioctadecanoylglycerol + Glycerol 3-phosphate -> CMP + H+ + Phosphatidylglycerophosphate (dioctadecanoyl, n-C18:0) in the cytosol. Phosphatidylglycerol synthase (n-C18:0) (EC 2.7.8.5), encoded by pgsA.
- H2O + Phosphatidylglycerophosphate (dioctadecanoyl, n-C18:0) -> Phosphatidylglycerol (dioctadecanoyl, n-C18:0) + Phosphate in the cytosol. Phosphatidylglycerol phosphate phosphatase (n-C18:0) (EC 3.1.3.27), no gene assigned.
- H2O + Octadecanoyl-phosphate (n-C18:0) -> 2 H+ + Octadecanoate (n-C18:0) + Phosphate in the cytosol. Acylphosphatase (C18:0), encoded by TTHE_RS10075.
- 2-Acyl-sn-glycero-3-phosphoethanolamine (n-C18:0) + ATP + Octadecanoate (n-C18:0) -> AMP + Phosphatidylethanolamine (dioctadecanoyl, n-C18:0) + Diphosphate in the cytosol. 2-acyl-glycerophospho-ethanolamine acyltransferase (n-C18:0) (EC 2.3.1.40), no gene assigned.
- 2-Acyl-sn-glycero-3-phosphoglycerol (n-C18:0) + ATP + Octadecanoate (n-C18:0) -> AMP + Phosphatidylglycerol (dioctadecanoyl, n-C18:0) + Diphosphate in the cytosol. 2-acyl-glycerophospho-glycerol acyltransferase (n-C18:0), no gene assigned.
- H+ + Cis-octadec-11-enoyl-[acyl-carrier protein] (n-C18:1) + Phosphate -> Acyl carrier protein + Octadecanoyl-phosphate (n-C18:1) in the cytosol. Acyl-(acyl carrier protein):phosphate acyltransferase (C18:1), encoded by plsX.
- Glycerol 3-phosphate + Octadecanoyl-phosphate (n-C18:1) -> 1-octadec-11-enoyl-sn-glycerol 3-phosphate + H+ + Phosphate in the cytosol. Acyl-phosphate:glycerol-3-phosphate acyltransferase (C18:1), encoded by plsY.
- 1-octadec-11-enoyl-sn-glycerol 3-phosphate + Cis-octadec-11-enoyl-[acyl-carrier protein] (n-C18:1) -> Acyl carrier protein + 1,2-dioctadec-11-enoyl-sn-glycerol 3-phosphate in the cytosol. 1-octadec-7-enoyl-sn-glycerol 3-phosphate O-acyltransferase (n-C18:1) (EC 2.3.1.51), encoded by TTHE_RS02505 or TTHE_RS06755.
- CTP + H+ + 1,2-dioctadec-11-enoyl-sn-glycerol 3-phosphate -> CDP-1,2-dioctadec-11-enoylglycerol + Diphosphate in the cytosol. CDP-diacylglycerol synthetase (n-C18:1) (EC 2.7.7.41), encoded by TTHE_RS06985 or TTHE_RS07045.
- CDP-1,2-dioctadec-11-enoylglycerol + Glycerol 3-phosphate -> CMP + H+ + Phosphatidylglycerophosphate (dioctadec-11-enoyl, n-C18:1) in the cytosol. Phosphatidylglycerol synthase (n-C18:1) (EC 2.7.8.5), encoded by pgsA.
- H2O + Phosphatidylglycerophosphate (dioctadec-11-enoyl, n-C18:1) -> Phosphatidylglycerol (dioctadec-11-enoyl, n-C18:1) + Phosphate in the cytosol. Phosphatidylglycerol phosphate phosphatase (n-C18:1) (EC 3.1.3.27), no gene assigned.
- H2O + Octadecanoyl-phosphate (n-C18:1) -> 2 H+ + Octadecenoate (n-C18:1) + Phosphate in the cytosol. Acylphosphatase (C18:1), encoded by TTHE_RS10075.
- 2-Acyl-sn-glycero-3-phosphoethanolamine (n-C18:1) + ATP + Octadecenoate (n-C18:1) -> AMP + Phosphatidylethanolamine (dioctadec-11-enoyl, n-C18:1) + Diphosphate in the cytosol. 2-acyl-glycerophospho-ethanolamine acyltransferase (n-C18:1), no gene assigned.
- 1,2-Diacyl-sn-glycerol (didodecanoyl, n-C12:0) + ATP -> ADP + H+ + 1,2-didodecanoyl-sn-glycerol 3-phosphate in the cytosol. Diacylglycerol kinase (n-C12:0), encoded by TTHE_RS05960 or TTHE_RS13565.
- 1,2-Diacyl-sn-glycerol (ditetradecanoyl, n-C14:0) + ATP -> ADP + H+ + 1,2-ditetradecanoyl-sn-glycerol 3-phosphate in the cytosol. Diacylglycerol kinase (n-C14:0), encoded by TTHE_RS05960 or TTHE_RS13565.
- 1,2-Diacyl-sn-glycerol (ditetradec-7-enoyl, n-C14:1) + ATP -> ADP + H+ + 1,2-ditetradec-7-enoyl-sn-glycerol 3-phosphate in the cytosol. Diacylglycerol kinase (n-C14:1), encoded by TTHE_RS13565.
- 1,2-Diacyl-sn-glycerol (dihexadecanoyl, n-C16:0) + ATP -> ADP + H+ + 1,2-dihexadecanoyl-sn-glycerol 3-phosphate in the cytosol. Diacylglycerol kinase (n-C16:0) (EC 2.7.1.107), encoded by TTHE_RS05960 or TTHE_RS13565.
- 1,2-Diacyl-sn-glycerol (dihexadec-9-enoyl, n-C16:1) + ATP -> ADP + H+ + 1,2-dihexadec-9-enoyl-sn-glycerol 3-phosphate in the cytosol. Diacylglycerol kinase (n-C16:1), encoded by TTHE_RS05960 or TTHE_RS13565.
- 1,2-Diacyl-sn-glycerol (dioctadecanoyl, n-C18:0) + ATP -> ADP + H+ + 1,2-dioctadecanoyl-sn-glycerol 3-phosphate in the cytosol. Diacylglycerol kinase (n-C18:0), encoded by TTHE_RS05960 or TTHE_RS13565.
- 1,2-Diacyl-sn-glycerol (dioctadec-11-enoyl, n-C18:1) + ATP -> ADP + H+ + 1,2-dioctadec-11-enoyl-sn-glycerol 3-phosphate in the cytosol. Diacylglycerol kinase (n-C18:1), encoded by TTHE_RS05960 or TTHE_RS13565.
- 2-Acyl-sn-glycero-3-phosphoglycerol (n-C18:0) + H2O -> Glycerophosphoglycerol + H+ + Octadecanoate (n-C18:0) in the cytosol. Lysophospholipase L2 (2-acylglycerophosphoglycerol, n-C18:0), no gene assigned.
- Glycerophosphoglycerol + H2O -> Glycerol + Glycerol 3-phosphate + H+ in the cytosol. Glycerophosphodiester phosphodiesterase (Glycerophosphoglycerol) (EC 3.1.4.46), encoded by TTHE_RS08195.
- Dodecanoyl-ACP (n-C12:0ACP) + Glycerol 3-phosphate -> 1-dodecanoyl-sn-glycerol 3-phosphate + Acyl carrier protein in the cytosol. Glycerol-3-phosphate acyltransferase (C12:0) (EC 2.3.1.15), encoded by plsX.
- Glycerol 3-phosphate + Myristoyl-ACP (n-C14:0ACP) -> 1-tetradecanoyl-sn-glycerol 3-phosphate + Acyl carrier protein in the cytosol. Glycerol-3-phosphate acyltransferase (C14:0) (EC 2.3.1.15), encoded by plsX.
- Glycerol 3-phosphate + Palmitoyl-ACP (n-C16:0ACP) -> 1-hexadecanoyl-sn-glycerol 3-phosphate + Acyl carrier protein in the cytosol. Glycerol-3-phosphate acyltransferase (C16:0) (EC 2.3.1.15), encoded by plsX.
- Glycerol 3-phosphate + Cis-hexadec-9-enoyl-[acyl-carrier protein] (n-C16:1) -> 1-hexadec-9-enoyl-sn-glycerol 3-phosphate + Acyl carrier protein in the cytosol. Glycerol-3-phosphate acyltransferase (C16:1) (EC 2.3.1.15), encoded by plsX.
- Glycerol 3-phosphate + Octadecanoyl-ACP (n-C18:0ACP) -> 1-octadecanoyl-sn-glycerol 3-phosphate + Acyl carrier protein in the cytosol. Glycerol-3-phosphate acyltransferase (C18:0) (EC 2.3.1.15), encoded by plsX.
- Glycerol 3-phosphate + Cis-octadec-11-enoyl-[acyl-carrier protein] (n-C18:1) -> 1-octadec-11-enoyl-sn-glycerol 3-phosphate + Acyl carrier protein in the cytosol. Glycerol-3-phosphate acyltransferase (C18:1) (EC 2.3.1.15), encoded by plsX.
- Glycerol 3-phosphate + NAD+ <-> Dihydroxyacetone phosphate + H+ + NADH in the cytosol. Glycerol-3-phosphate dehydrogenase (NAD) (EC 1.1.1.94), encoded by TTHE_RS02975 or TTHE_RS08625.
- H2O + 1,2-didodecanoyl-sn-glycerol 3-phosphate -> 1,2-Diacyl-sn-glycerol (didodecanoyl, n-C12:0) + Phosphate in the periplasm. Phosphatidate phosphatase (periplasmic, n-C12:0), no gene assigned.
- H2O + 1,2-ditetradecanoyl-sn-glycerol 3-phosphate -> 1,2-Diacyl-sn-glycerol (ditetradecanoyl, n-C14:0) + Phosphate in the periplasm. Phosphatidate phosphatase (periplasmic, n-C14:0), no gene assigned.
- H2O + 1,2-ditetradec-7-enoyl-sn-glycerol 3-phosphate -> 1,2-Diacyl-sn-glycerol (ditetradec-7-enoyl, n-C14:1) + Phosphate in the periplasm. Phosphatidate phosphatase (periplasmic, n-C14:1), no gene assigned.
- H2O + 1,2-dihexadecanoyl-sn-glycerol 3-phosphate -> 1,2-Diacyl-sn-glycerol (dihexadecanoyl, n-C16:0) + Phosphate in the periplasm. Phosphatidate phosphatase (periplasmic, n-C16:0) (EC 3.1.3.4), no gene assigned.
- H2O + 1,2-dihexadec-9-enoyl-sn-glycerol 3-phosphate -> 1,2-Diacyl-sn-glycerol (dihexadec-9-enoyl, n-C16:1) + Phosphate in the periplasm. Phosphatidate phosphatase (periplasmic, n-C16:1), no gene assigned.
- H2O + 1,2-dioctadecanoyl-sn-glycerol 3-phosphate -> 1,2-Diacyl-sn-glycerol (dioctadecanoyl, n-C18:0) + Phosphate in the periplasm. Phosphatidate phosphatase (periplasmic, n-C18:0), no gene assigned.
- H2O + 1,2-dioctadec-11-enoyl-sn-glycerol 3-phosphate -> 1,2-Diacyl-sn-glycerol (dioctadec-11-enoyl, n-C18:1) + Phosphate in the periplasm. Phosphatidate phosphatase (periplasmic, n-C18:1), no gene assigned.
- H2O + Phosphatidylglycerophosphate (didodecanoyl, n-C12:0) -> Phosphatidylglycerol (didodecanoyl, n-C12:0) + Phosphate in the periplasm. Phosphatidylglycerol phosphate phosphatase (periplasm, n-C14:0) (EC 3.1.3.27), no gene assigned.
- H2O + Phosphatidylglycerol (didodecanoyl, n-C12:0) -> 2-Acyl-sn-glycero-3-phosphoglycerol (n-C12:0) + Dodecanoate (n-C12:0) + H+ in the periplasm. Phospholipase A1 (phosphatidylglycerol, n-C12:0) (periplasm), no gene assigned.
- H2O + Phosphatidylglycerol (didodecanoyl, n-C12:0) -> 1-Acyl-sn-glycero-3-phosphoglycerol (n-C12:0) + Dodecanoate (n-C12:0) + H+ in the periplasm. Phospholipase A2 (phosphatidylglycerol, n-C12:0) (periplasm), no gene assigned.
- 1-Acyl-sn-glycero-3-phosphoglycerol (n-C12:0) + H2O -> Dodecanoate (n-C12:0) + Glycerophosphoglycerol + H+ in the periplasm. Lysophospholipase L1 (2-acylglycerophosphoglycerol, n-C12:0) (periplasm), no gene assigned.
- H2O + Phosphatidylglycerophosphate (ditetradecanoyl, n-C14:0) -> Phosphatidylglycerol (ditetradecanoyl, n-C14:0) + Phosphate in the periplasm. Phosphatidylglycerol phosphate phosphatase (periplasm, n-C14:0), no gene assigned.
- H2O + Phosphatidylglycerol (ditetradecanoyl, n-C14:0) -> 1-Acyl-sn-glycero-3-phosphoglycerol (n-C14:0) + H+ + Tetradecanoate (n-C14:0) in the periplasm. Phospholipase A2 (phosphatidylglycerol, n-C14:0) (periplasm), no gene assigned.
- 1-Acyl-sn-glycero-3-phosphoglycerol (n-C14:0) + H2O -> Glycerophosphoglycerol + H+ + Tetradecanoate (n-C14:0) in the periplasm. Lysophospholipase L1 (2-acylglycerophosphoglycerol, n-C14:0) (periplasm), no gene assigned.
- H2O + Phosphatidylglycerophosphate (dihexadecanoyl, n-C16:0) -> Phosphatidylglycerol (dihexadecanoyl, n-C16:0) + Phosphate in the periplasm. Phosphatidylglycerol phosphate phosphatase (periplasm, n-C16:0) (EC 3.1.3.27), no gene assigned.
- H2O + Phosphatidylglycerol (dihexadecanoyl, n-C16:0) -> 1-Acyl-sn-glycero-3-phosphoglycerol (n-C16:0) + H+ + Hexadecanoate (n-C16:0) in the periplasm. Phospholipase A2 (phosphatidylglycerol, n-C16:0) (periplasm), no gene assigned.
- 1-Acyl-sn-glycero-3-phosphoglycerol (n-C16:0) + H2O -> Glycerophosphoglycerol + H+ + Hexadecanoate (n-C16:0) in the periplasm. Lysophospholipase L1 (2-acylglycerophosphoglycerol, n-C16:0) (periplasm), no gene assigned.
- H2O + Phosphatidylglycerophosphate (dihexadec-9-enoyl, n-C16:1) -> Phosphatidylglycerol (dihexadec-9-enoyl, n-C16:1) + Phosphate in the periplasm. Phosphatidylglycerol phosphate phosphatase (periplasm, n-C16:1) (EC 3.1.3.27), no gene assigned.
- H2O + Phosphatidylglycerol (dihexadec-9-enoyl, n-C16:1) -> 1-Acyl-sn-glycero-3-phosphoglycerol (n-C16:1) + H+ + Hexadecenoate (n-C16:1) in the periplasm. Phospholipase A2 (phosphatidylglycerol, n-C16:1) (periplasm), no gene assigned.
- 1-Acyl-sn-glycero-3-phosphoglycerol (n-C16:1) + H2O -> Glycerophosphoglycerol + H+ + Hexadecenoate (n-C16:1) in the periplasm. Lysophospholipase L1 (2-acylglycerophosphoglycerol, n-C16:1) (periplasm), no gene assigned.
- H2O + Phosphatidylglycerophosphate (dioctadecanoyl, n-C18:0) -> Phosphatidylglycerol (dioctadecanoyl, n-C18:0) + Phosphate in the periplasm. Phosphatidylglycerol phosphate phosphatase (periplasm, n-C18:0) (EC 3.1.3.27), no gene assigned.
- H2O + Phosphatidylglycerol (dioctadecanoyl, n-C18:0) -> 2-Acyl-sn-glycero-3-phosphoglycerol (n-C18:0) + H+ + Octadecanoate (n-C18:0) in the periplasm. Phospholipase A1 (phosphatidylglycerol, n-C18:0) (periplasm), no gene assigned.
- H2O + Phosphatidylglycerophosphate (dioctadec-11-enoyl, n-C18:1) -> Phosphatidylglycerol (dioctadec-11-enoyl, n-C18:1) + Phosphate in the periplasm. Phosphatidylglycerol phosphate phosphatase (periplasm, n-C18:1) (EC 3.1.3.27), no gene assigned.
- H2O + Phosphatidylglycerol (dioctadec-11-enoyl, n-C18:1) -> 1-Acyl-sn-glycero-3-phosphoglycerol (n-C18:1) + H+ + Octadecenoate (n-C18:1) in the periplasm. Phospholipase A2 (phosphatidylglycerol, n-C18:1) (periplasm), no gene assigned.
- 1-Acyl-sn-glycero-3-phosphoglycerol (n-C18:1) + H2O -> Glycerophosphoglycerol + H+ + Octadecenoate (n-C18:1) in the periplasm. Lysophospholipase L1 (2-acylglycerophosphoglycerol, n-C18:1) (periplasm), no gene assigned.
- H2O + Phosphatidylethanolamine (didodecanoyl, n-C12:0) -> 2-Acyl-sn-glycero-3-phosphoethanolamine (n-C12:0) + Dodecanoate (n-C12:0) + H+ in the periplasm. Phospholipase A1 (phosphatidylethanolamine, n-C12:0) (periplasm), no gene assigned.
- H2O + Phosphatidylethanolamine (ditetradecanoyl, n-C14:0) -> 2-Acyl-sn-glycero-3-phosphoethanolamine (n-C14:0) + H+ + Tetradecanoate (n-C14:0) in the periplasm. Phospholipase A1 (phosphatidylethanolamine, n-C14:0) (periplasm), no gene assigned.
- H2O + Phosphatidylethanolamine (ditetradec-7-enoyl, n-C14:1) -> 2-Acyl-sn-glycero-3-phosphoethanolamine (n-C14:1) + H+ + Tetradecenoate (n-C14:1) in the periplasm. Phospholipase A1 (phosphatidylethanolamine, n-C14:1) (periplasm), no gene assigned.
- H2O + Phosphatidylethanolamine (dihexadecanoyl, n-C16:0) -> 2-Acyl-sn-glycero-3-phosphoethanolamine (n-C16:0) + H+ + Hexadecanoate (n-C16:0) in the periplasm. Phospholipase A1 (phosphatidylethanolamine, n-C16:0) (periplasm) (EC 3.1.1.32), no gene assigned.
- H2O + Phosphatidylethanolamine (dioctadecanoyl, n-C18:0) -> 2-Acyl-sn-glycero-3-phosphoethanolamine (n-C18:0) + H+ + Octadecanoate (n-C18:0) in the periplasm. Phospholipase A1 (phosphatidylethanolamine, n-C18:0) (periplasm) (EC 3.1.1.32), no gene assigned.
- H2O + Phosphatidylethanolamine (dioctadec-11-enoyl, n-C18:1) -> 2-Acyl-sn-glycero-3-phosphoethanolamine (n-C18:1) + H+ + Octadecenoate (n-C18:1) in the periplasm. Phospholipase A1 (phosphatidylethanolamine, n-C18:1) (periplasm), no gene assigned.

Subsystem: Glycerophospholipid metabolism